Oxidative phosphorylation - Shewanella chilikensis
KEGG pathway schk00190
Organism: Shewanella chilikensis (Prokaryotes > Bacteria > other Gammaproteobacteria > Shewanella)
The steps and any description are KEGG's general ones. This genome's genes are matched to them by orthology.
Class: Metabolism > Energy metabolism

Reactions:
  Succinate + Quinone => Fumarate + Hydroquinone. Quinone + Succinate <=> Hydroquinone + Fumarate (R02164, EC 1.3.5.1). Catalysed by succinate dehydrogenase flavoprotein subunit: GII14_01650; succinate dehydrogenase flavoprotein subunit: sdhA (GII14_08680); succinate dehydrogenase iron-sulfur subunit: sdhB (GII14_08685); succinate dehydrogenase cytochrome b subunit: sdhC (GII14_08670); succinate dehydrogenase membrane anchor subunit: sdhD (GII14_08675); succinate dehydrogenase iron-sulfur subunit: GII14_01655; succinate dehydrogenase subunit C: GII14_01640, GII14_01645.

Other genes on the map:
  GII14_15570: NAD(P)/FAD-dependent oxidoreductase [K03885; EC 1.6.5.9]
  GII14_15660: NAD(P)/FAD-dependent oxidoreductase [K03885; EC 1.6.5.9]
  petA (GII14_03535): ubiquinol-cytochrome c reductase iron-sulfur subunit [K00411; EC 7.1.1.8]
  GII14_03540: cytochrome b [K00412]
  GII14_03545: cytochrome c1 [K00413]
  GII14_21065: protoheme IX farnesyltransferase [K02257; EC 2.5.1.141]
  GII14_21090: cytochrome c oxidase subunit 3 [K02276; EC 7.1.1.9]
  ctaD (GII14_21100): cytochrome c oxidase subunit I [K02274; EC 7.1.1.9]
  coxB (GII14_21105): cytochrome c oxidase subunit II [K02275; EC 7.1.1.9]
  GII14_21095: cytochrome c oxidase assembly protein [K02258]
  GII14_21070: heme A synthase [K02259; EC 1.17.99.9]
  ccoN (GII14_11280): cytochrome-c oxidase, cbb3-type subunit I [K00404; EC 7.1.1.9]
  ccoO (GII14_11275): cytochrome-c oxidase, cbb3-type subunit II [K00405]
  GII14_11270: CcoQ/FixQ family Cbb3-type cytochrome c oxidase assembly chaperone [K00407]
  ccoP (GII14_11265): cytochrome-c oxidase, cbb3-type subunit III [K00406]
  GII14_08980: cytochrome bd-I ubiquinol oxidase subunit CydA [K00425; EC 7.1.1.7]
  GII14_17475: cytochrome ubiquinol oxidase subunit I [K00425; EC 7.1.1.7]
  cydB (GII14_08985): cytochrome d ubiquinol oxidase subunit II [K00426; EC 7.1.1.7]
  cydB (GII14_17470): cytochrome d ubiquinol oxidase subunit II [K00426; EC 7.1.1.7]
  cydX (GII14_08990): cytochrome bd-I oxidase subunit CydX [K00424; EC 7.1.1.7]
  atpA (GII14_22060): F0F1 ATP synthase subunit alpha [K02111; EC 7.1.2.2, 7.2.2.1]
  atpD (GII14_22050): F0F1 ATP synthase subunit beta [K02112; EC 7.1.2.2, 7.2.2.1]
  atpG (GII14_22055): F0F1 ATP synthase subunit gamma [K02115]
  atpH (GII14_22065): F0F1 ATP synthase subunit delta [K02113]
  atpC (GII14_22045): F0F1 ATP synthase subunit epsilon [K02114]
  atpB (GII14_22080): F0F1 ATP synthase subunit A [K02108]
  atpF (GII14_22070): F0F1 ATP synthase subunit B [K02109]
  atpE (GII14_22075): F0F1 ATP synthase subunit C [K02110]
  GII14_17990: inorganic diphosphatase [K01507; EC 3.6.1.1]
  ppk1 (GII14_10015): polyphosphate kinase 1 [K00937; EC 2.7.4.1]

Modules complete in this genome:
  Cytochrome c oxidase, cbb3-type (M00156)
  Cytochrome bd ubiquinol oxidase (M00153)
  Succinate dehydrogenase, prokaryotes (M00149)
  Cytochrome bc1 complex respiratory unit (M00151)
  Cytochrome c oxidase, prokaryotes (M00155)
  F-type ATPase, prokaryotes and chloroplasts (M00157)
